Organism: Cnuibacter physcomitrellae XAT, genome GCF_002096055.1 (Actinomycetota); 1 of 9 orthologous groups of one pathway present.

- LpxD, UDP-3-O-[3-hydroxymyristoyl] glucosamine N-acyltransferase (COG1044; EC 2.3.1.191): B5808_RS11980 (WP_174604461.1, 136 aa)
Not found in this genome: LpxA (COG1043), LpxC (COG0774), LpxB (COG0763), LpxK (COG1663), KdsA (COG2877), KdsB (COG1212), KdtA (COG1519), LpxP (COG1560)

Pathway or system: Lipid A biosynthesis.
